Organism: Phyllostachys edulis
Source: MapMan bin assignment (PLAZA 5.0)

Genes assigned to this bin (2):
- PH02Gene43034
- PH02Gene03163

MapMan bin: Coenzyme metabolism > prenylquinone biosynthesis > solanesyl diphosphate synthase activities > trans-long-chain prenyl diphosphate synthase (PPPS)
Identifier: 7.8.2.2
Parent bin: Coenzyme metabolism > prenylquinone biosynthesis > solanesyl diphosphate synthase activities
